Organism: Sandarakinorhabdus fusca. Proteins placed by automatic annotation (unreviewed entries).

Sub-pathway: N(2)-acetyl-L-ornithine from L-glutamate
Step 1 of 4: amino-acid N-acetyltransferase (EC 2.3.1.1); glutamate N-acetyltransferase (EC 2.3.1.35). Genes: argJ (F3168_05235, A0A7C9KKQ7)
  L-glutamate + acetyl-CoA = N-acetyl-L-glutamate + CoA + H(+) [RHEA:24292]
  N(2)-acetyl-L-ornithine + L-glutamate = N-acetyl-L-glutamate + L-ornithine [RHEA:15349]
Step 2 of 4: acetylglutamate kinase (EC 2.7.2.8). Genes: argB (F3168_12595, A0A7C9GYP1)
  N-acetyl-L-glutamate + ATP = N-acetyl-L-glutamyl 5-phosphate + ADP [RHEA:14629]
Step 3 of 4: N-acetyl-gamma-glutamyl-phosphate reductase (EC 1.2.1.38). Genes: argC (F3168_00880, A0A7C9GSJ2)
  N-acetyl-L-glutamate 5-semialdehyde + phosphate + NADP(+) = N-acetyl-L-glutamyl 5-phosphate + NADPH + H(+) [RHEA:21588]
Step 4 of 4: acetylornithine transaminase (EC 2.6.1.11). Genes: argD (F3168_00290, A0A7C9KKM4)
  N(2)-acetyl-L-ornithine + 2-oxoglutarate = N-acetyl-L-glutamate 5-semialdehyde + L-glutamate [RHEA:18049]

Sub-pathway: carbamoyl phosphate from bicarbonate
Step 1 of 1: carbamoyl-phosphate synthase (glutamine-hydrolyzing) (EC 6.3.5.5). Genes: carA (F3168_03530, A0A7C9LEZ5)
  hydrogencarbonate + L-glutamine + 2 ATP + H2O = carbamoyl phosphate + L-glutamate + 2 ADP + phosphate + 2 H(+) [RHEA:18633]
  L-glutamine + H2O = L-glutamate + NH4(+) [RHEA:15889]
Step 1 of 1: carbamoyl-phosphate synthase (glutamine-hydrolyzing) (EC 6.3.5.5); carbamoyl-phosphate synthase (ammonia) (EC 6.3.4.16). Genes: carB (F3168_03515, A0A7C9KLG9)
  hydrogencarbonate + L-glutamine + 2 ATP + H2O = carbamoyl phosphate + L-glutamate + 2 ADP + phosphate + 2 H(+) [RHEA:18633]
  hydrogencarbonate + NH4(+) + 2 ATP = carbamoyl phosphate + 2 ADP + phosphate + 2 H(+) [RHEA:18029]

Sub-pathway: L-arginine from L-ornithine and carbamoyl phosphate
Step 2 of 3: argininosuccinate synthase (EC 6.3.4.5). Genes: argG (F3168_12650, A0A7C9KXR1)
  L-citrulline + L-aspartate + ATP = 2-(N(omega)-L-arginino)succinate + AMP + diphosphate + H(+) [RHEA:10932]
Step 3 of 3: argininosuccinate lyase (EC 4.3.2.1). Genes: argH (F3168_06040, A0A7C9GP64)
  2-(N(omega)-L-arginino)succinate = fumarate + L-arginine [RHEA:24020]

Pathway: L-arginine biosynthesis (amino-acid biosynthesis) in Sandarakinorhabdus fusca.
